L-methionine biosynthesis via salvage pathway in Limnohabitans planktonicus II-D5

Class: Amino-acid biosynthesis. Proteins placed by automatic annotation (unreviewed entries).

Other members. Genes: H663_010370 (A0A2T7UDB2)
